A KEGG organism pathway
Organism: Legionella cardiaca (Prokaryotes > Bacteria > other Gammaproteobacteria > Legionella)
Derived from the reference map by orthology, which does not show that the pathway is active here.
Only part of this genome's gene assignments is listed here.

Reaction sequence 1:
(1) D-Ribulose 5-phosphate <=> D-Arabinose 5-phosphate. D-Arabinose 5-phosphate <=> D-Ribulose 5-phosphate (R01530, EC 5.3.1.13). Catalysed by arabinose-5-phosphate isomerase: PXX05_03695.
(2) D-Arabinose 5-phosphate => 3-Deoxy-D-manno-octulosonate 8-phosphate. 3-Deoxy-D-manno-octulosonate 8-phosphate + Orthophosphate <=> Phosphoenolpyruvate + D-Arabinose 5-phosphate + H2O (R03254, EC 2.5.1.55). Catalysed by 2-dehydro-3-deoxyphosphooctonate aldolase (KDO 8-P synthase): kdsA (PXX05_07120).
(3) 3-Deoxy-D-manno-octulosonate 8-phosphate => 3-Deoxy-D-manno-octulosonate. 3-Deoxy-D-manno-octulosonate 8-phosphate + H2O <=> 3-Deoxy-D-manno-octulosonate + Orthophosphate (R03350, EC 3.1.3.45). Catalysed by 3-deoxy-D-manno-octulosonate 8-phosphate phosphatase (KDO 8-P phosphatase): PXX05_03690.
(4) 3-Deoxy-D-manno-octulosonate => CMP-3-deoxy-D-manno-octulosonate. CTP + 3-Deoxy-D-manno-octulosonate <=> Diphosphate + CMP-3-deoxy-D-manno-octulosonate (R03351, EC 2.7.7.38). Catalysed by 3-deoxy-manno-octulosonate cytidylyltransferase (CMP-KDO synthetase): kdsB (PXX05_09290).

Reaction sequence 2:
(1) D-Glucose 1-phosphate => dTDP-glucose. dTTP + D-Glucose 1-phosphate <=> Diphosphate + dTDP-glucose (R02328, EC 2.7.7.24). Catalysed by glucose-1-phosphate thymidylyltransferase: rfbA (PXX05_08045).
(2) dTDP-glucose => dTDP-4-oxo-6-deoxy-D-glucose. dTDP-glucose <=> dTDP-4-oxo-6-deoxy-D-glucose + H2O (R06513, EC 4.2.1.46). Catalysed by dTDP-glucose 4,6-dehydratase: rfbB (PXX05_08185).
(3) dTDP-4-oxo-6-deoxy-D-glucose <=> dTDP-4-dehydro-beta-L-rhamnose (R06514, EC 5.1.3.13). Catalysed by dTDP-4-dehydrorhamnose 3,5-epimerase: rfbC (PXX05_08065).
(4) dTDP-4-dehydro-beta-L-rhamnose => dTDP-L-rhamnose. dTDP-L-rhamnose + NADP+ <=> dTDP-4-dehydro-beta-L-rhamnose + NADPH + H+ (R02777, EC 1.1.1.133). Catalysed by dTDP-4-dehydrorhamnose reductase: rfbD (PXX05_08180).

Reaction sequence 3:
(1) UDP-N,N'-diacetylbacillosamine => 2,4-Diacetamido-2,4,6-trideoxy-D-mannopyranose. UDP-N,N'-diacetylbacillosamine + H2O <=> UDP + 2,4-Diacetamido-2,4,6-trideoxy-D-mannopyranose (R10187, EC 3.2.1.184). Catalysed by GDP/UDP-N,N'-diacetylbacillosamine 2-epimerase (hydrolysing): neuC (PXX05_08220).
(2) 2,4-Diacetamido-2,4,6-trideoxy-D-mannopyranose => N,N'-Diacetyllegionaminate. 2,4-Diacetamido-2,4,6-trideoxy-D-mannopyranose + Phosphoenolpyruvate + H2O <=> N,N'-Diacetyllegionaminate + Orthophosphate (R10304, EC 2.5.1.101). Catalysed by N,N'-diacetyllegionaminate synthase: neuB (PXX05_08225).
(3) N,N'-Diacetyllegionaminate => CMP-N,N'-diacetyllegionaminate. CTP + N,N'-Diacetyllegionaminate <=> CMP-N,N'-diacetyllegionaminate + Diphosphate (R10182, EC 2.7.7.82). Catalysed by CMP-N,N'-diacetyllegionaminic acid synthase: PXX05_08085, PXX05_08230.

Reaction sequence 4 (genes listed for only part of it):
(1) Sedoheptulose 7-phosphate <=> D-glycero-alpha-D-manno-Heptose 7-phosphate (R09769, EC 5.3.1.28). Catalysed by D-sedoheptulose 7-phosphate isomerase: PXX05_13705.
(2) D-glycero-alpha-D-manno-Heptose 7-phosphate => D-glycero-alpha-D-manno-Heptose 1,7-bisphosphate. Reaction R09770.
(3) D-glycero-alpha-D-manno-Heptose 1,7-bisphosphate => D-glycero-alpha-D-manno-Heptose 1-phosphate. D-glycero-alpha-D-manno-Heptose 1,7-bisphosphate + H2O <=> D-glycero-alpha-D-manno-Heptose 1-phosphate + Orthophosphate (R09771, EC 3.1.3.83). Catalysed by D-glycero-D-manno-heptose 1,7-bisphosphate phosphatase: gmhB (PXX05_10100).
(4) D-glycero-alpha-D-manno-Heptose 1-phosphate => GDP-D-glycero-alpha-D-manno-heptose. Reaction R09772.

Further reactions:
  UDP-glucose => UDP-glucuronate. UDP-glucose + H2O + 2 NAD+ <=> UDP-glucuronate + 2 NADH + 2 H+ (R00286, EC 1.1.1.22). Catalysed by UDPglucose 6-dehydrogenase: PXX05_03330.
  Sedoheptulose 7-phosphate <=> D-glycero-beta-D-manno-Heptose 7-phosphate (R05645, EC 5.3.1.28). Catalysed by D-sedoheptulose 7-phosphate isomerase: PXX05_13705.
  D-glycero-beta-D-manno-Heptose 1,7-bisphosphate => D-glycero-beta-D-manno-Heptose 1-phosphate. D-glycero-beta-D-manno-Heptose 1,7-bisphosphate + H2O <=> D-glycero-beta-D-manno-Heptose 1-phosphate + Orthophosphate (R05647, EC 3.1.3.82). Catalysed by D-glycero-D-manno-heptose 1,7-bisphosphate phosphatase: gmhB.
  CDP-4-dehydro-6-deoxy-D-glucose => CDP-4-dehydro-3,6-dideoxy-D-glucose. CDP-4-dehydro-3,6-dideoxy-D-glucose + NAD+ + H2O <=> CDP-4-dehydro-6-deoxy-D-glucose + NADH + H+ (R03391, EC 1.17.1.1). Catalysed by CDP-4-dehydro-6-deoxyglucose reductase, E3: PXX05_13950.
  CDP-4-dehydro-6-deoxy-D-glucose => CDP-4-dehydro-3,6-dideoxy-D-glucose. CDP-4-dehydro-3,6-dideoxy-D-glucose + NADP+ + H2O <=> CDP-4-dehydro-6-deoxy-D-glucose + NADPH + H+ (R03392, EC 1.17.1.1). Catalysed by CDP-4-dehydro-6-deoxyglucose reductase, E3: PXX05_13950.
  UDP-2-acetamido-2-deoxy-alpha-D-ribo-hex-3-uluronate => UDP-2-acetamido-3-amino-2,3-dideoxy-alpha-D-glucuronate. UDP-2-acetamido-2-deoxy-alpha-D-ribo-hex-3-uluronate + L-Glutamate <=> UDP-2-acetamido-3-amino-2,3-dideoxy-alpha-D-glucuronate + 2-Oxoglutarate (R10141, EC 2.6.1.98). Catalysed by UDP-2-acetamido-2-deoxy-ribo-hexuluronate aminotransferase: PXX05_04865.
  dTDP-4-oxo-6-deoxy-D-glucose => dTDP-4-amino-4,6-dideoxy-D-galactose. dTDP-4-amino-4,6-dideoxy-D-galactose + 2-Oxoglutarate <=> dTDP-4-oxo-6-deoxy-D-glucose + L-Glutamate (R04438, EC 2.6.1.59). Catalysed by dTDP-4-amino-4,6-dideoxygalactose transaminase: rffA (PXX05_08025).
  D-Mannose 1-phosphate <=> GDP-mannose. GTP + D-Mannose 1-phosphate <=> Diphosphate + GDP-mannose (R00885, EC 2.7.7.13). Catalysed by mannose-1-phosphate guanylyltransferase / mannose-6-phosphate isomerase: PXX05_08260, PXX05_09395.
  D-Glucose 1-phosphate <=> UDP-glucose. UTP + D-Glucose 1-phosphate <=> Diphosphate + UDP-glucose (R00289, EC 2.7.7.9). Catalysed by UTP--glucose-1-phosphate uridylyltransferase: galU (PXX05_03335).
  N-Acetyl-alpha-D-glucosamine 1-phosphate => UDP-N-acetyl-alpha-D-glucosamine. UTP + N-Acetyl-alpha-D-glucosamine 1-phosphate <=> Diphosphate + UDP-N-acetyl-alpha-D-glucosamine (R00416, EC 2.7.7.23). Catalysed by bifunctional UDP-N-acetylglucosamine pyrophosphorylase / glucosamine-1-phosphate N-acetyltransferase: glmU (PXX05_12915).

The pathway described above: O-Antigen nucleotide sugar biosynthesis - Legionella cardiaca
KEGG pathway lcad00541
Class: Metabolism > Glycan biosynthesis and metabolism

Modules complete in this genome:
  CMP-KDO biosynthesis, ribulose-5P => CMP-KDO (M00063)
  dTDP-L-Rha biosynthesis, Glc-1P => dTDP-L-Rha (M00793)
  CMP-Leg5Ac7Ac biosynthesis, UDP-BacNAc4NAc => CMP-Leg5Ac7Ac (M01011)
